ZNF184
Organism: Homo sapiens
Evidence: text mining, prediction, high-throughput screens or automatic expansion of pathway diagrams; not curated as such by hand
Identifier: Q99676
Protein name: Zinc finger protein 184

Text-mined or predicted regulation:
- Transcription factors without a cited paper, each regulates transcription of ZNF184: ATF1 [ARACNe-GTEx, HOCOMOCO, ReMap, DoRothEA confidence B]; BDP1, EP300, GTF2B, JUND, POLR3A [ENCODE-proximal]; DEAF1, MBD1, ZC3H8, ZEB2, ZNF274, ZNF318 [ReMap, DoRothEA confidence D]; E2F1, E2F4, FOS, FOXP1, GATA3, MITF, PRDM14, TFAP2C [PAZAR, DoRothEA confidence D]; ETS1 [JASPAR, PAZAR, DoRothEA confidence C]; HNF4A [ENCODE-proximal, PAZAR, DoRothEA confidence D]; TBP [ENCODE-proximal, ReMap, DoRothEA confidence D]